# Coenzyme metabolism > iron-sulfur cluster assembly machinery > plastidial SUF system > transfer phase > scaffold protein (NFU1/2/3)

Organism: Erigeron canadensis
Source: MapMan bin assignment (PLAZA 5.0)

Genes assigned to this bin (4):
- ECA236G3292
- ECA234G1780
- ECA240G1393
- ECA247G3538

Identifier: 7.11.1.2.2
Parent bin: Coenzyme metabolism > iron-sulfur cluster assembly machinery > plastidial SUF system > transfer phase
